A KEGG organism pathway
Organism: Caenorhabditis remanei (nematode) (Eukaryotes > Animals > other Ecdysozoa > Nematodes)
The steps and any description are KEGG's general ones. This genome's genes are matched to them by orthology.

Reaction sequence 1 (genes listed for only part of it)
1. D-Glucose 1-phosphate => UDP-glucose. UTP + D-Glucose 1-phosphate <=> Diphosphate + UDP-glucose (R00289, EC 2.7.7.9). Catalysed by UTP--glucose-1-phosphate uridylyltransferase: GCK72_010361.
2. UDP-glucose => Amylose. UDP-glucose + Amylose <=> UDP + Amylose (R00292, EC 2.4.1.11). Catalysed by glycogen synthase: GCK72_004230; glycogenin: GCK72_014094.
3. From the substrate of step 1: D-Glucose 1-phosphate => ADP-glucose. Reaction R00948. No gene is listed for this step.
4. ADP-glucose => Amylose. Reaction R02421. No gene is listed for this step.
5. Amylose <=> Starch (R02110, EC 2.4.1.18). Catalysed by 1,4-alpha-glucan branching enzyme: GCK72_010051.

Reaction sequence 2
1. Starch => D-Glucose 1-phosphate. Starch + Orthophosphate <=> Amylose + D-Glucose 1-phosphate (R02111, EC 2.4.1.1). Catalysed by glycogen phosphorylase: GCK72_020052; glycogen debranching enzyme: GCK72_004680.
2. D-Glucose 1-phosphate <=> D-Glucose 6-phosphate (R08639, EC 5.4.2.2). Catalysed by phosphoglucomutase: GCK72_005898.

Further reactions
D-Glucose => D-Glucose 6-phosphate. ATP + D-Glucose <=> ADP + D-Glucose 6-phosphate (R00299, EC 2.7.1.1). Catalysed by hexokinase: GCK72_001404.
alpha,alpha-Trehalose => D-Glucose. alpha,alpha-Trehalose + H2O <=> 2 D-Glucose (R00010, EC 3.2.1.28). Catalysed by alpha,alpha-trehalase: GCK72_007843, GCK72_013773.
D-Glucose 6-phosphate <=> D-Fructose 6-phosphate (R00771, EC 5.3.1.9). Catalysed by glucose-6-phosphate isomerase: GCK72_003607.
Cellobiose => D-Glucose. Cellobiose + H2O <=> 2 D-Glucose (R00306, EC 3.2.1.21). Catalysed by beta-glucosidase: GCK72_014857.
Cellodextrin => Cellobiose + D-Glucose. Cellodextrin + (n-2) H2O <=> (n-2) D-Glucose + Cellobiose (R02887, EC 3.2.1.21). Catalysed by beta-glucosidase: GCK72_014857.
Starch <=> Dextrin + Maltose (R02112, EC 3.2.1.1). Catalysed by alpha-amylase: GCK72_018541, GCK72_018544.
Maltose => D-Glucose. Maltose + H2O <=> 2 D-Glucose (R00028, EC 3.2.1.20). Catalysed by alpha-glucosidase: GCK72_015130.
Maltodextrin => Maltose. Maltodextrin + H2O <=> Maltose (R11262, EC 3.2.1.1). Catalysed by alpha-amylase: GCK72_018541, GCK72_018544.
Sucrose => D-Glucose + D-Fructose. Sucrose + H2O <=> D-Fructose + D-Glucose (R00801, EC 3.2.1.20). Catalysed by alpha-glucosidase: GCK72_015130.
D-Fructose => D-Fructose 6-phosphate. ATP + D-Fructose <=> ADP + D-Fructose 6-phosphate (R00760, EC 2.7.1.1). Catalysed by hexokinase: GCK72_001404.
beta-D-Glucoside => D-Glucose. beta-D-Glucoside + H2O <=> D-Glucose + ROH (R03527, EC 3.2.1.21). Catalysed by beta-glucosidase: GCK72_014857.

Other genes on the map
GCK72_008785: hypothetical protein [K15779; EC 5.4.2.2, 5.4.2.7]

Name of this pathway: Starch and sucrose metabolism - Caenorhabditis remanei (nematode)
KEGG pathway crq00500
Class: Metabolism > Carbohydrate metabolism

Modules complete in this genome
Glycogen degradation, glycogen => glucose-6P (M00855)
Glycogen biosynthesis, glucose-1P => glycogen/starch (M00854)
